EMBL GEMs Denitrovibrio acetiphilus DSM 12809, a genome-scale metabolic model of Denitrovibrio acetiphilus DSM 12809: subsystems with one or two reactions
The model file names no subsystems; reactions are grouped by the subsystem or pathway that their identifiers have in BiGG, VMH, KEGG or MetaCyc, so a group may be only a fragment of its pathway.

1. Phosphoacetylglucosamine mutase, EC 5.4.2.3
   N-Acetyl-D-glucosamine 6-phosphate <=> N-Acetyl-D-glucosamine 1-phosphate  (cytosol)
Subsystem: Aminosugars metabolism

1. Acylphosphatase (2), EC 3.6.1.7
   Acetyl phosphate + H2O => Acetate + H+ + Phosphate  (cytosol)
   Genes: WP_013012225.1
Subsystem: Pyruvate Met

1. 4 amino 5 hydroxymethyl 2 methylpyrimidine synthetase
   5-amino-1-(5-phospho-D-ribosyl)imidazole + 2 H+ => 4-Amino-5-hydroxymethyl-2-methylpyrimidine + Glycolaldehyde + Phosphate  (cytosol)
   Genes: WP_013012226.1
Subsystem: Thiamine metabolism

1. Phosphoribosylaminoimidazole carboxylase, EC 4.1.1.21
   5-amino-1-(5-phospho-D-ribosyl)imidazole + CO2 <=> 5-amino-1-(5-phospho-D-ribosyl)imidazole-4-carboxylate + H+  (cytosol)
   Genes: WP_013011049.1
Subsystem: IMP Biosynthesis

1. Aldehyde dehydrogenase (indole-3-acetaldehyde, NAD), EC 1.2.1.3
   H2O + NAD+ + Indole 3 acetaldehyde => 2 H+ + NADH + Indole 3 acetate  (cytosol)
2. Tryptophan transaminase, EC 2.6.1.27
   2-Oxoglutarate + L-Tryptophan <=> L-Glutamate + Indolepyruvate  (cytosol)
   Genes: WP_013012119.1 or WP_013012130.1 or WP_013012216.1
Subsystem: Tryptophan metabolism

1. Deoxyadenosine kinase, EC 2.7.1.76
   ATP + Deoxyadenosine => ADP + DAMP + H+  (cytosol)
2. Deoxyguanosine kinase, EC 2.7.1.113, 2.7.1.145, 2.7.1.74
   ATP + Deoxyguanosine => ADP + DGMP + H+  (cytosol)
Subsystem: Purine metabolism

1. Fatty acid  CoA ligase  tetradecanoate
   ATP + CoA + Tetradecanoate (n-C14:0) => AMP + Diphosphate + Tetradecanoyl-CoA (n-C14:0CoA)  (cytosol)
   Genes: WP_013010485.1
Subsystem: Fatty Acid Degradation

1. D Fructose 1 phosphate D glyceraldehyde 3 phosphate lyase, EC 4.1.2.13
   D-Fructose 1-phosphate <=> Dihydroxyacetone phosphate + D-Glyceraldehyde  (cytosol)
2. Mannose 1 phosphate guanylyltransferase, EC 2.7.7.13
   GTP + H+ + D-Mannose 1-phosphate => GDP-D-mannose + Diphosphate  (cytosol)
   Genes: WP_013009781.1
Subsystem: Fructose and mannose metabolism

1. Formate Dehydrogenase(Ferredoxin dependent)
   CO2 + H+ + Ferredoxin (reduced form 4:2) => Formate + Ferredoxin (oxidized form 4:2)  (cytosol)
   Genes: WP_013011067.1
Subsystem: Wood Ljungadhl Pathway

1. Glycolate oxidase, EC 1.1.3.15
   Glycolate + O2 => Glyoxylate + Hydrogen peroxide  (cytosol)
   Genes: WP_013011129.1
2. Glyoxylate oxidase
   Glyoxylate + H2O + NAD+ => 2 H+ + NADH + Oxalate  (cytosol)
Subsystem: Glyoxylate and dicarboxylate metabolism

1. Glutathione peridoxase, EC 1.11.1.9
   2 Reduced glutathione + Hydrogen peroxide => Oxidized glutathione + 2 H2O  (cytosol)
   Genes: WP_013011773.1
Subsystem: Glutathione metabolism

1. Hydroxylamine reductase, EC 1.7.99.1
   2 H+ + NADH + Hydroxylamine => H2O + NAD+ + Ammonium  (cytosol)
   Genes: WP_041230213.1
Subsystem: Nitrite metabolism

1. HCO3 equilibration reaction, EC 4.2.1.1
   CO2 + H2O <=> H+ + Bicarbonate  (cytosol)
   Genes: WP_013010165.1 (can also be spontaneous)
Subsystem: Butanoate metabolism

1. 2-hydroxyhepta-2,4-diene-1,7-dioate isomerase
   2-Hydroxyhepta-2-4-dienedioate <=> 2-Oxohept-3-ene-1,7-dioate  (cytosol)
   Genes: WP_013011680.1
Subsystem: Tyrosine metabolism

1. Myo Inositol 1 phosphate synthase, EC 5.5.1.4
   D-Glucose 6-phosphate => 1D-myo-Inositol 1-phosphate  (cytosol)
Subsystem: Inositol phosphate metabolism

1. NADH dehydrogenase  Menaquinone 7  no proton
   H+ + NADH + Menaquinone 7 => NAD+ + Menaquinol 7  (cytosol)
   Genes: WP_013012000.1
2. Nitrate reductase
   2 H+ [cytosol] + Nitrate [cytosol] + Menaquinol 7 [cytosol] => H2O [cytosol] + Nitrite [cytosol] + 2 H+ [extracellular space] + Menaquinone 7 [cytosol]
Subsystem: Membrane bioenergetics

1. Nitrite transport, extracellular
   Nitrite [cytosol] => Nitrite [extracellular space]
   Genes: WP_013010435.1
Subsystem: Channel-type facilitator

1. Ammomnium proton dissociation
   H+ + Ammonia <=> Ammonium  (cytosol)
   Genes: none (spontaneous)
Subsystem: Other

1. Nucleoside-triphosphatase (ATP), EC 3.6.4.9
   ATP + H2O => ADP + H+ + Phosphate  (cytosol)
   Genes: WP_013010590.1 or WP_013012125.1
2. ATP maintenance requirement, EC 3.6.1.15, 3.6.1.3, 3.6.1.5
   ATP + H2O => ADP + H+ + Phosphate  (cytosol)
   Genes: none (spontaneous)
Subsystem: Biomass and maintenance functions

1. Nitrite Reductase (Ubiquinole-8, periplasm)
   3 Ubiquinol-8 [cytosol] + 2 H+ [periplasm] + Nitrite [periplasm] => 3 Ubiquinone-8 [cytosol] + 2 H2O [periplasm] + Ammonium [periplasm]
Subsystem: Nitrogen metabolism

1. Nitrite Reductase (hydroxylamine forming)
   5 H+ + Nitrite + 2 Ferredoxin (reduced form 4:2) => H2O + 2 Ferredoxin (oxidized form 4:2) + Hydroxylamine  (cytosol)
Subsystem: Nitrate Reduction Pathway

1. Oxalate decarboxylase, EC 4.1.1.2
   H+ + Oxalate => CO2 + Formate  (cytosol)
   Genes: WP_013011719.1
Subsystem: Photorespiration/Glyoxylate Degredation

1. Phenylacetic acid transport via outer membrane porin
   Phenylacetic acid [extracellular space] <=> Phenylacetic acid [periplasm]
Subsystem: Aromatic Acid Breakdown

1. PAPSSH, EC 3.6.2.2
   H2O + 3'-Phosphoadenylyl sulfate => 2 H+ + Adenosine 3',5'-bisphosphate + Sulfate  (cytosol)
Subsystem: Sulfur metabolism

1. Pyruvate carboxylase, EC 6.4.1.1
   ATP + Bicarbonate + Pyruvate => ADP + H+ + Oxaloacetate + Phosphate  (cytosol)
   Genes: WP_013011100.1 or WP_013011594.1
2. Pyruvate dehydrogenase (dihydrolipoamide dehydrogenase) reversible, EC 1.8.1.4
   NAD+ + Dihydrolipoamide => H+ + NADH + Lipoamide  (cytosol)
   Genes: WP_013009499.1 or WP_083772371.1
Subsystem: TCA cycle

1. PDH2
   CoA + FMN + H+ + Pyruvate => Acetyl-CoA + CO2 + Reduced FMN  (cytosol)
Subsystem: Glycolysis

1. Pyruvate dehydrogenase (lipoamide), EC 1.2.4.1
   H+ + Pyruvate + Lipoamide => CO2 + S-Acetyldihydrolipoamide  (cytosol)
2. Pyruvate dehydrogenase (dihydrolipoamide) reversible, EC 2.3.1.12
   CoA + S-Acetyldihydrolipoamide <=> Acetyl-CoA + Dihydrolipoamide  (cytosol)
Subsystem: Gluconeogenesis

1. Propionyl-CoA carboxylase, EC 6.4.1.3
   ATP + Bicarbonate + Propanoyl-CoA => ADP + H+ + (S)-Methylmalonyl-CoA + Phosphate  (cytosol)
   Genes: WP_013011206.1 or (WP_013011098.1 and WP_013011204.1)
Subsystem: Propanoate metabolism

1. Polyphosphate kinase
   ATP + Diphosphate => ADP + Inorganic triphosphate  (cytosol)
   Genes: WP_013012007.1 or WP_013012237.1
2. Polyphosphate kinase
   ATP + Phosphate => ADP + Diphosphate  (cytosol)
   Genes: WP_013012007.1
Subsystem: Respiration

1. Raffinose hydrolyzing enzyme, EC 3.2.1.26
   H2O + Raffinose => D-Fructose + Melibiose  (cytosol)
   Genes: WP_041229754.1
Subsystem: Raffinose Metabolism

1. Sucrose phosphate synthase, EC 2.4.1.14
   D-Fructose 6-phosphate + UDPglucose => H+ + Sucrose 6-phosphate + UDP  (cytosol)
   Genes: WP_013012178.1
Subsystem: Glycogen and sucrose metabolism

1. Serine-pyruvate aminotransferase, EC 2.6.1.51
   Pyruvate + L-Serine <=> L-Alanine + Hydroxypyruvate  (cytosol)
   Genes: WP_013011685.1
Subsystem: Alanine, aspartate and glutamate metabolism

1. Succinyl-coA reductase (NADPH), EC 1.2.1.76
   H+ + NADPH + Succinyl-CoA <=> CoA + NADP+ + Succinic semialdehyde  (cytosol)
Subsystem: Oxidoreduction of electron transfer metabolites

1. Succinate:fumarate antiporter
   Succinate [cytosol] + Fumarate [extracellular space] <=> Fumarate [cytosol] + Succinate [extracellular space]
   Genes: WP_013010681.1 or WP_013011693.1
Subsystem: FUM transport

1. Sucrose transport in via ABC transport
   ATP [cytosol] + H2O [cytosol] + Sucrose [extracellular space] => ADP [cytosol] + H+ [cytosol] + Phosphate [cytosol] + Sucrose [cytosol]
Subsystem: SUC transport

1. Hydrogen peroxide reductase (thioredoxin), EC 1.11.1.16
   Hydrogen peroxide + Reduced thioredoxin => 2 H2O + Oxidized thioredoxin  (cytosol)
   Genes: (WP_013010445.1 and WP_013010565.1) or (WP_013010445.1 and WP_013011391.1) or (WP_013010445.1 and WP_013011709.1)
Subsystem: Cofactor and Prosthetic Group Metabolism

1. L-allo-Threonine Aldolase, EC 4.1.2.5
   L-Allo-threonine => Acetaldehyde + Glycine  (cytosol)
   Genes: WP_013011191.1 or WP_013011424.1
2. Threonine aldolase, EC 4.1.2.5
   L-Threonine => Acetaldehyde + Glycine  (cytosol)
   Genes: WP_013011191.1 or WP_013011424.1
Subsystem: Glycine, serine, alanine, and threonine metabolism